One subsystem of KBase model GCF_000209655.1, a genome-scale metabolic model of Pusillimonas sp. T7-7: 6 reactions and 8 genes.
The model file names no subsystems; reactions are grouped by the subsystem or pathway that their identifiers have in BiGG, VMH, KEGG or MetaCyc, so a group may be only a fragment of its pathway.

1. UDP-N-acetylmuramate:NADP+ oxidoreductase, EC 1.1.1.158, 1.3.1.98
   NADP + UDP-MurNAc <=> NADPH + H+ + UDP-N-acetylglucosamine enolpyruvate  (cytosol)
   Genes: PT7_RS09445

2. Phosphoenolpyruvate:UDP-N-acetyl-D-glucosamine 1-carboxyvinyl-transferase, EC 2.5.1.7
   UDP-N-acetylglucosamine + Phosphoenolpyruvate <=> Phosphate + UDP-N-acetylglucosamine enolpyruvate  (cytosol)
   Genes: PT7_RS15230

3. Acetyl-CoA:D-glucosamine-1-phosphate N-acetyltransferase, EC 2.3.1.157
   Acetyl-CoA + D-Glucosamine1-phosphate => CoA + H+ + N-Acetyl-D-glucosamine1-phosphate  (cytosol)
   Genes: PT7_RS13380

4. UTP:N-acetyl-alpha-D-glucosamine-1-phosphate uridylyltransferase, EC 2.7.7.23
   UTP + N-Acetyl-D-glucosamine1-phosphate <=> PPi + UDP-N-acetylglucosamine  (cytosol)
   Genes: PT7_RS13380

5. UDP-N-acetyl-D-glucosamine 4-epimerase, EC 5.1.3.2, 5.1.3.7
   UDP-N-acetylglucosamine <=> UDP-N-acetyl-D-galactosamine  (cytosol)
   Genes: PT7_RS10440 and PT7_RS10445 and PT7_RS15440

6. D-Glucosamine 1-phosphate 1,6-phosphomutase, EC 5.4.2.10
   D-Glucosamine1-phosphate <=> D-Glucosamine phosphate  (cytosol)
   Genes: PT7_RS10415 and PT7_RS00545

Subsystem: Amino sugar and nucleotide sugar metabolism